UDP-N-acetyl-alpha-D-glucosamine biosynthesis in Allomesorhizobium camelthorni

Class: Nucleotide-sugar biosynthesis. Proteins placed by automatic annotation (unreviewed entries).

Sub-pathway: UDP-N-acetyl-alpha-D-glucosamine from N-acetyl-alpha-D-glucosamine 1-phosphate
Step 1 of 1: UDP-N-acetylglucosamine diphosphorylase (EC 2.7.7.23); glucosamine-1-phosphate N-acetyltransferase (EC 2.3.1.157). Genes: glmU (G6N73_14410, A0A6G4WDP2)
  N-acetyl-alpha-D-glucosamine 1-phosphate + UTP + H(+) = UDP-N-acetyl-alpha-D-glucosamine + diphosphate [RHEA:13509]
  alpha-D-glucosamine 1-phosphate + acetyl-CoA = N-acetyl-alpha-D-glucosamine 1-phosphate + CoA + H(+) [RHEA:13725]
